# Oxidative phosphorylation - Cedecea lapagei
KEGG pathway clap00190
Organism: Cedecea lapagei (Prokaryotes > Bacteria > Enterobacteria > Cedecea)
Genes are placed on KEGG's reference pathway by orthology. The organism may not use every step.
Class: Metabolism > Energy metabolism

Reactions
Succinate + Quinone => Fumarate + Hydroquinone. Quinone + Succinate <=> Hydroquinone + Fumarate (R02164, EC 1.3.5.1). Catalysed by succinate dehydrogenase flavoprotein subunit: sdhA (NCTC11466_03251); succinate dehydrogenase iron-sulfur subunit: sdhB (NCTC11466_03250); succinate dehydrogenase cytochrome b subunit: sdhC (NCTC11466_03253); succinate dehydrogenase membrane anchor subunit: sdhD (NCTC11466_03252); succinate dehydrogenase flavoprotein subunit: frdA (NCTC11466_04156); succinate dehydrogenase iron-sulfur subunit: frdB (NCTC11466_04157); succinate dehydrogenase subunit C: frdC (NCTC11466_04158); succinate dehydrogenase subunit D: frdD (NCTC11466_04159).
Ubiquinone + NADH + H+ => Ubiquinol + NAD+. Ubiquinone + NADH + H+ + 4 H+ <=> Ubiquinol + NAD+ + 4 H+ (R11945, EC 7.1.1.2). Catalysed by NADH-quinone oxidoreductase subunit A: ndhC (NCTC11466_01305); NADH-quinone oxidoreductase subunit B: nuoB (NCTC11466_01306); NADH-quinone oxidoreductase subunit E: nuoE (NCTC11466_01308); NADH-quinone oxidoreductase subunit F: nuoF (NCTC11466_01309); NADH-quinone oxidoreductase subunit G: nuoG_2 (NCTC11466_01312); NADH-quinone oxidoreductase subunit H: nuoH (NCTC11466_01313); NADH-quinone oxidoreductase subunit I: nuoI (NCTC11466_01314); NADH-quinone oxidoreductase subunit J: nuoJ (NCTC11466_01315); NADH-quinone oxidoreductase subunit K: nuoK (NCTC11466_01316); NADH-quinone oxidoreductase subunit L: nuoL (NCTC11466_01317); NADH-quinone oxidoreductase subunit M: nuoM (NCTC11466_01318); NADH-quinone oxidoreductase subunit N: nuoN (NCTC11466_01319); NADH-quinone oxidoreductase subunit C/D: nuoC (NCTC11466_01307).

Other genes on the map
NCTC11466_02219: NADH dehydrogenase-like protein SAV0941 [K03885; EC 1.6.5.9]
ndh (NCTC11466_02788): NADH dehydrogenase [K03885; EC 1.6.5.9]
cyoE (NCTC11466_03447): Protoheme IX farnesyltransferase [K02257; EC 2.5.1.141]
cyoD (NCTC11466_03446): Cytochrome o ubiquinol oxidase protein CyoD [K02300]
cyoC (NCTC11466_03445): Cytochrome o ubiquinol oxidase subunit 3 [K02299]
cyoB (NCTC11466_03444): Ubiquinol oxidase subunit 1 [K02298; EC 7.1.1.3]
cyoA (NCTC11466_03443): Ubiquinol oxidase subunit 2 precursor [K02297; EC 7.1.1.3]
cydA_1 (NCTC11466_02180): Cytochrome d ubiquinol oxidase subunit 1 [K00425; EC 7.1.1.7]
cydA_2 (NCTC11466_03245): Cytochrome d ubiquinol oxidase subunit 1 [K00425; EC 7.1.1.7]
appB (NCTC11466_02179): Cytochrome bd-II oxidase subunit 2 [K00426; EC 7.1.1.7]
cydB (NCTC11466_03244): Cytochrome d ubiquinol oxidase subunit 2 [K00426; EC 7.1.1.7]
ybgT (NCTC11466_03243): Predicted outer membrane lipoprotein [K00424; EC 7.1.1.7]
atpA (NCTC11466_04634): ATP synthase subunit alpha [K02111; EC 7.1.2.2, 7.2.2.1]
atpD (NCTC11466_04636): ATP synthase subunit beta [K02112; EC 7.1.2.2, 7.2.2.1]
atpG (NCTC11466_04635): F-ATPase gamma subunit [K02115]
atpH (NCTC11466_04633): F-type ATPase subunit delta [K02113]
atpC (NCTC11466_04637): F-ATPase epsilon subunit [K02114]
atpB (NCTC11466_04630): F-ATPase subunit 6 [K02108]
atpF (NCTC11466_04632): F-type ATPase subunit b [K02109]
atpE (NCTC11466_04631): Lipid-binding protein [K02110]
ppa (NCTC11466_04053): Inorganic pyrophosphatase [K01507; EC 3.6.1.1]
ppk (NCTC11466_01021): Polyphosphate kinase [K00937; EC 2.7.4.1]

Modules complete in this genome
Fumarate reductase, prokaryotes (M00150)
Cytochrome bd ubiquinol oxidase (M00153)
NADH:quinone oxidoreductase, prokaryotes (M00144)
Succinate dehydrogenase, prokaryotes (M00149)
Cytochrome o ubiquinol oxidase (M00417)
F-type ATPase, prokaryotes and chloroplasts (M00157)
